2-deoxy-D-ribose 1-phosphate degradation in Candidatus Cryosericum septentrionale

Class: Carbohydrate degradation. Proteins placed by automatic annotation (unreviewed entries).

Sub-pathway: D-glyceraldehyde 3-phosphate and acetaldehyde from 2-deoxy-alpha-D-ribose 1-phosphate
Step 2 of 2: deoxyribose-phosphate aldolase (EC 4.1.2.4). Genes: deoC (SMC1_06100, A0A398DQY7)
  2-deoxy-D-ribose 5-phosphate = D-glyceraldehyde 3-phosphate + acetaldehyde [RHEA:12821]
